Protein homeostasis > ubiquitin-proteasome system > ubiquitin-fold protein conjugation > ubiquitin conjugation (ubiquitylation) > ubiquitin-ligase E3 activities > RING-domain E3 ligase activities > RING-H2-class ligase activities > BTL-subclass ligase
Sorghum bicolor, MapMan bin assignment (PLAZA 5.0)

Identifier: 19.2.2.1.4.3.3.2
Parent bin: Protein homeostasis > ubiquitin-proteasome system > ubiquitin-fold protein conjugation > ubiquitin conjugation (ubiquitylation) > ubiquitin-ligase E3 activities > RING-domain E3 ligase activities > RING-H2-class ligase activities

Genes assigned to this bin (9):
- LOC8082290 (probable E3 ubiquitin-protein ligase RHC1A)
- LOC8064158 (E3 ubiquitin-protein ligase RING1-like)
- LOC8066855 (E3 ubiquitin-protein ligase RING1)
- LOC110429516 (cytochrome P450 714C3-like)
- LOC8081514 (E3 ubiquitin-protein ligase RDUF2)
- LOC110433201 (E3 ubiquitin-protein ligase RING1-like)
- LOC8067315 (probable E3 ubiquitin-protein ligase RHC2A)
- LOC110433405 (probable E3 ubiquitin-protein ligase RHC1A)
- LOC110430822 (E3 ubiquitin-protein ligase RZF1-like)
